L-histidine biosynthesis in Eubacterium maltosivorans

Class: Amino-acid biosynthesis. Proteins placed by automatic annotation (unreviewed entries).

Sub-pathway: L-histidine from 5-phospho-alpha-D-ribose 1-diphosphate
Step 1 of 9: ATP phosphoribosyltransferase (EC 2.4.2.17). Genes: hisG (CPZ25_011995, A0A4P9C909)
  1-(5-phospho-beta-D-ribosyl)-ATP + diphosphate = 5-phospho-alpha-D-ribose 1-diphosphate + ATP [RHEA:18473]
Step 3 of 9: phosphoribosyl-AMP cyclohydrolase (EC 3.5.4.19); phosphoribosyl-ATP diphosphatase (EC 3.6.1.31). Genes: hisI (CPZ25_012030, A0A4P9C985)
  1-(5-phospho-beta-D-ribosyl)-5'-AMP + H2O = 1-(5-phospho-beta-D-ribosyl)-5-[(5-phospho-beta-D-ribosylamino)methylideneamino]imidazole-4-carboxamide [RHEA:20049]
  1-(5-phospho-beta-D-ribosyl)-ATP + H2O = 1-(5-phospho-beta-D-ribosyl)-5'-AMP + diphosphate + H(+) [RHEA:22828]
Step 4 of 9: 1-(5-phosphoribosyl)-5-[(5-phosphoribosylamino)methylideneamino]imidazole-4-carboxamide isomerase (EC 5.3.1.16). Genes: hisA (CPZ25_012020, A0A4P9CBC0)
  1-(5-phospho-beta-D-ribosyl)-5-[(5-phospho-beta-D-ribosylamino)methylideneamino]imidazole-4-carboxamide = 5-[(5-phospho-1-deoxy-D-ribulos-1-ylimino)methylamino]-1-(5-phospho-beta-D-ribosyl)imidazole-4-carboxamide [RHEA:15469]
Step 5 of 9: imidazole glycerol-phosphate synthase (EC 4.3.2.10). Genes: hisF (CPZ25_012025, A0A4P9C999)
  5-[(5-phospho-1-deoxy-D-ribulos-1-ylimino)methylamino]-1-(5-phospho-beta-D-ribosyl)imidazole-4-carboxamide + L-glutamine = D-erythro-1-(imidazol-4-yl)glycerol 3-phosphate + 5-amino-1-(5-phospho-beta-D-ribosyl)imidazole-4-carboxamide + L-glutamate + H(+) [RHEA:24793]
Step 5 of 9: imidazole glycerol-phosphate synthase (EC 4.3.2.10); glutaminase (EC 3.5.1.2). Genes: hisH (CPZ25_012015, A0A4P9CB03)
  5-[(5-phospho-1-deoxy-D-ribulos-1-ylimino)methylamino]-1-(5-phospho-beta-D-ribosyl)imidazole-4-carboxamide + L-glutamine = D-erythro-1-(imidazol-4-yl)glycerol 3-phosphate + 5-amino-1-(5-phospho-beta-D-ribosyl)imidazole-4-carboxamide + L-glutamate + H(+) [RHEA:24793]
  L-glutamine + H2O = L-glutamate + NH4(+) [RHEA:15889]
Step 6 of 9: imidazoleglycerol-phosphate dehydratase (EC 4.2.1.19). Genes: hisB (CPZ25_012010, A0A4P9C908)
  D-erythro-1-(imidazol-4-yl)glycerol 3-phosphate = 3-(imidazol-4-yl)-2-oxopropyl phosphate + H2O [RHEA:11040]
Step 7 of 9: histidinol-phosphate transaminase (EC 2.6.1.9). Genes: hisC (CPZ25_012005, A0A4P9C8Y7)
  L-histidinol phosphate + 2-oxoglutarate = 3-(imidazol-4-yl)-2-oxopropyl phosphate + L-glutamate [RHEA:23744]
Step 8 of 9: histidinol-phosphatase (EC 3.1.3.15). Genes: CPZ25_000530 (A0A4P9C3L2), CPZ25_001735 (A0A4P9C671)
  L-histidinol phosphate + H2O = L-histidinol + phosphate [RHEA:14465]
Step 9 of 9: histidinol dehydrogenase (EC 1.1.1.23). Genes: hisD (CPZ25_012000, A0A4P9C8V8)
  L-histidinol + 2 NAD(+) + H2O = L-histidine + 2 NADH + 3 H(+) [RHEA:20641]

Not placed at a step:
Other members. Genes: hisZ (CPZ25_011990, A0A4V1GM46)
